LPS lipid A biosynthesis in Tepidibacter thalassicus DSM 15285

Class: Bacterial outer membrane biogenesis. Proteins placed by automatic annotation (unreviewed entries).

Member: UDP-N-acetylglucosamine diphosphorylase (EC 2.7.7.23); glucosamine-1-phosphate N-acetyltransferase (EC 2.3.1.157). Genes: glmU (SAMN02744040_02253, A0A1M5TPE2)
  N-acetyl-alpha-D-glucosamine 1-phosphate + UTP + H(+) = UDP-N-acetyl-alpha-D-glucosamine + diphosphate [RHEA:13509]
  alpha-D-glucosamine 1-phosphate + acetyl-CoA = N-acetyl-alpha-D-glucosamine 1-phosphate + CoA + H(+) [RHEA:13725]
